L-phenylalanine biosynthesis in Nocardioides daedukensis

Class: Amino-acid biosynthesis. Proteins placed by automatic annotation (unreviewed entries).

Sub-pathway: phenylpyruvate from prephenate
Step 1 of 1: prephenate dehydratase (EC 4.2.1.51). Genes: pheA (BJ980_002442, A0A7Y9UTY8)
  prephenate + H(+) = 3-phenylpyruvate + CO2 + H2O [RHEA:21648]
